# A0A1D6JQE9
Organism: Zea mays

Ligands in cell-cell communication lists:
A0A3L6EGG7: listed by PlantPhoneDB; from orthologs
H9BG22: listed by PlantPhoneDB; from orthologs